PlantSEED subsystem: Acetyl-CoA biosynthesis

Organism: Gossypium raimondii. PlantSEED functional roles with their genes and reactions; genes were assigned by protein similarity to curated Arabidopsis enzymes.

ATP-citrate (pro-S-)-lyase, subunit 1 (EC 2.3.3.8)
  genes: Gorai.007G308700.1, Gorai.012G172300.1, Gorai.008G159900.1
  ATP + CoA + Citrate <=> ADP + Phosphate + Acetyl-CoA + Oxaloacetate
ATP-citrate (pro-S-)-lyase, subunit 2 (EC 2.3.3.8)
  genes: Gorai.011G200100.1, Gorai.002G030200.1, Gorai.006G250500.1
  ATP + CoA + Citrate <=> ADP + Phosphate + Acetyl-CoA + Oxaloacetate
Dihydrolipoamide acetyltransferase component of pyruvate dehydrogenase complex (EC 2.3.1.12)
  genes: Gorai.011G233300.1, Gorai.010G233900.1, Gorai.009G143100.1, Gorai.013G077100.1, Gorai.009G264100.1
  NAD + CoA + Pyruvate <=> NADH + CO2 + Acetyl-CoA
Dihydrolipoamide dehydrogenase of pyruvate dehydrogenase complex (EC 1.8.1.4)
  genes: Gorai.006G079100.1, Gorai.006G259300.1
  NAD + CoA + Pyruvate <=> NADH + CO2 + Acetyl-CoA
Pyruvate dehydrogenase E1 component alpha subunit (EC 1.2.4.1)
  genes: Gorai.005G187700.1, Gorai.009G345400.1, Gorai.008G130900.1, Gorai.007G112900.1, Gorai.008G208500.1
  NAD + CoA + Pyruvate <=> NADH + CO2 + Acetyl-CoA
Pyruvate dehydrogenase E1 component beta subunit (EC 1.2.4.1)
  genes: Gorai.008G156700.1, Gorai.005G195600.1, Gorai.002G022500.1, Gorai.009G154500.1, Gorai.010G238200.1, Gorai.010G167000.1
  NAD + CoA + Pyruvate <=> NADH + CO2 + Acetyl-CoA
Acetyl-coenzyme A synthetase (EC 6.2.1.1)
  genes: Gorai.012G012200.1, Gorai.010G219900.1
  ATP + CoA + Acetate <=> PPi + AMP + Acetyl-CoA
L-lactate dehydrogenase (EC 1.1.1.27)
  genes: Gorai.009G297700.1, Gorai.008G238000.1, Gorai.003G170500.1
  NAD + L-Lactate <=> NADH + Pyruvate + H+
Pyruvate decarboxylase (EC 4.1.1.1)
  genes: Gorai.006G183900.1, Gorai.006G184000.1, Gorai.009G164100.1, Gorai.011G033400.1, Gorai.004G001200.1
  Pyruvate + H+ => CO2 + Acetaldehyde
Aldehyde dehydrogenase (EC 1.2.1.3)
  genes: Gorai.008G294300.1, Gorai.008G158500.1, Gorai.005G183300.1, Gorai.001G261100.1, Gorai.010G174800.1, Gorai.009G072900.1, Gorai.003G011600.1, Gorai.010G051500.1, Gorai.009G247000.1, Gorai.005G089100.1, Gorai.012G037500.1
  H2O + NAD + Acetaldehyde => NADH + Acetate + 2 H+
Alcohol dehydrogenase (EC 1.1.1.1)
  genes: Gorai.008G262100.1, Gorai.003G049600.1, Gorai.009G192400.1, Gorai.008G022800.1, Gorai.005G234800.1, Gorai.007G218300.1, Gorai.008G089600.1, Gorai.007G231900.1, Gorai.007G321900.1, Gorai.008G089500.1, Gorai.003G036500.1, Gorai.007G231800.1, Gorai.003G036700.1, Gorai.008G089400.1, Gorai.006G066300.1, Gorai.005G081900.1, Gorai.005G081700.1, Gorai.007G065100.1, Gorai.007G065000.1, Gorai.002G222900.1, Gorai.005G082300.1, Gorai.006G066400.1, Gorai.005G082400.1
  NAD + Ethanol <=> NADH + H+ + Acetaldehyde
Acetolactate synthase large subunit (EC 2.2.1.6)
  genes: Gorai.005G016600.1, Gorai.005G016500.1, Gorai.011G141100.1
  2 Pyruvate + H+ => CO2 + (S)-2-Acetolactate
  Pyruvate + H+ + 2-Oxobutyrate => CO2 + 2-Aceto-2-hydroxybutanoate
Acetolactate synthase small subunit (EC 2.2.1.6)
  genes: Gorai.005G007600.1, Gorai.006G233200.1, Gorai.013G024000.1
  2 Pyruvate + H+ => CO2 + (S)-2-Acetolactate
  Pyruvate + H+ + 2-Oxobutyrate => CO2 + 2-Aceto-2-hydroxybutanoate

Class: Central Carbon

MetaCyc pathways covered: acetyl-CoA biosynthesis III (from citrate); pyruvate fermentation to lactate; pyruvate fermentation to ethanol II